# Stx19
Organism: Rattus norvegicus (translated from human by orthology)
Evidence: text mining, prediction, high-throughput screens or automatic expansion of pathway diagrams; not curated as such by hand
Identifier: A0A8I6ASN7

Text-mined or predicted regulation:
1. Transcription factors without a cited paper, each regulates transcription of Stx19: Foxa1 [ARACNe-GTEx, PAZAR, DoRothEA confidence D]